AMP biosynthesis via de novo pathway in Thalassotalea litorea

Class: Purine metabolism. Proteins placed by automatic annotation (unreviewed entries).

Sub-pathway: AMP from IMP
Step 1 of 2: adenylosuccinate synthase (EC 6.3.4.4). Genes: purA (FE810_07990, A0A5R9IJW9)
  IMP + L-aspartate + GTP = N(6)-(1,2-dicarboxyethyl)-AMP + GDP + phosphate + 2 H(+) [RHEA:15753]
Step 2 of 2: adenylosuccinate lyase (EC 4.3.2.2). Genes: purB (FE810_06175, A0A5R9IL78)
  N(6)-(1,2-dicarboxyethyl)-AMP = fumarate + AMP [RHEA:16853]
  (2S)-2-[5-amino-1-(5-phospho-beta-D-ribosyl)imidazole-4-carboxamido]succinate = 5-amino-1-(5-phospho-beta-D-ribosyl)imidazole-4-carboxamide + fumarate [RHEA:23920]
